Organism: Carpinus fangiana
Source: MapMan bin assignment (PLAZA 5.0)

Genes assigned to this bin (1):
- Cfa000163

MapMan bin: Protein biosynthesis > organelle machinery > mitochondrial ribosome > large ribosomal subunit proteome > component mtRPL4
Identifier: 17.7.1.1.5
Parent bin: Protein biosynthesis > organelle machinery > mitochondrial ribosome > large ribosomal subunit proteome
